Photosynthesis > photophosphorylation > photosystem II > assembly > protein-folding catalyst (FKBP20-2)
Pisum sativum, MapMan bin assignment (PLAZA 5.0)

Identifier: 1.1.1.3.26
Parent bin: Photosynthesis > photophosphorylation > photosystem II > assembly

Genes assigned to this bin (1):
- Psat4g225320
